A KEGG organism pathway
Organism: Mycobacterium pseudoshottsii (Prokaryotes > Bacteria > Actinomycetota > Mycobacterium)
Derived from the reference map by orthology, which does not show that the pathway is active here.

[Reaction sequence 1 (genes listed for only part of it)]
Step 1: Phosphoenolpyruvate + D-Erythrose 4-phosphate => 2-Dehydro-3-deoxy-D-arabino-heptonate 7-phosphate. Phosphoenolpyruvate + D-Erythrose 4-phosphate + H2O <=> 2-Dehydro-3-deoxy-D-arabino-heptonate 7-phosphate + Orthophosphate (R01826, EC 2.5.1.54). Catalysed by 3-deoxy-7-phosphoheptulonate synthase: aroG_1 (MPSD_18610), aroG_2 (MPSD_33010).
Step 2: 2-Dehydro-3-deoxy-D-arabino-heptonate 7-phosphate => 3-Dehydroquinate. 2-Dehydro-3-deoxy-D-arabino-heptonate 7-phosphate <=> 3-Dehydroquinate + Orthophosphate (R03083, EC 4.2.3.4). Catalysed by 3-dehydroquinate synthase: aroB_1 (MPSD_22030), aroB_2 (MPSD_23660).
Step 3: 3-Dehydroquinate <=> 3-Dehydroshikimate. 3-Dehydroquinate <=> 3-Dehydroshikimate + H2O (R03084, EC 4.2.1.10). Catalysed by 3-dehydroquinate dehydratase II: aroQ (MPSD_22040).
Step 4: 3-Dehydroshikimate <=> Shikimate. Reaction R02413. No gene is listed for this step.
Step 5: Shikimate => Shikimate 3-phosphate. ATP + Shikimate <=> ADP + Shikimate 3-phosphate (R02412, EC 2.7.1.71). Catalysed by shikimate kinase: aroK_1 (MPSD_22020).
Step 6: Shikimate 3-phosphate <=> 5-O-(1-Carboxyvinyl)-3-phosphoshikimate. Phosphoenolpyruvate + Shikimate 3-phosphate <=> Orthophosphate + 5-O-(1-Carboxyvinyl)-3-phosphoshikimate (R03460, EC 2.5.1.19). Catalysed by 3-phosphoshikimate 1-carboxyvinyltransferase: aroA (MPSD_15010).
Step 7: 5-O-(1-Carboxyvinyl)-3-phosphoshikimate => Chorismate. 5-O-(1-Carboxyvinyl)-3-phosphoshikimate <=> Chorismate + Orthophosphate (R01714, EC 4.2.3.5). Catalysed by chorismate synthase: aroC (MPSD_22010).

[Reaction sequence 2 (genes listed for only part of it)]
Step 1: Chorismate => Anthranilate. Chorismate + Ammonia <=> Anthranilate + Pyruvate + H2O (R00985, EC 4.1.3.27). Catalysed by anthranilate synthase component I: trpE (MPSD_24490). Alternatively: Chorismate + L-Glutamine <=> Anthranilate + Pyruvate + L-Glutamate (R00986, EC 4.1.3.27). Catalysed by anthranilate synthase component I: trpE.
Step 2: Anthranilate <=> N-(5-Phospho-D-ribosyl)anthranilate. Reaction R01073. No gene is listed for this step.
Step 3: N-(5-Phospho-D-ribosyl)anthranilate <=> 1-(2-Carboxyphenylamino)-1-deoxy-D-ribulose 5-phosphate (R03509, EC 5.3.1.24). Catalysed by phosphoribosyl isomerase A: priA_2 (MPSD_24360).
Step 4: 1-(2-Carboxyphenylamino)-1-deoxy-D-ribulose 5-phosphate <=> Indoleglycerol phosphate. 1-(2-Carboxyphenylamino)-1-deoxy-D-ribulose 5-phosphate <=> Indoleglycerol phosphate + CO2 + H2O (R03508, EC 4.1.1.48). Catalysed by indole-3-glycerol phosphate synthase: trpC (MPSD_24510).
Step 5: Indoleglycerol phosphate <=> L-Tryptophan. L-Serine + Indoleglycerol phosphate <=> L-Tryptophan + D-Glyceraldehyde 3-phosphate + H2O (R02722, EC 4.2.1.20). Catalysed by tryptophan synthase alpha chain: trpA (MPSD_24530); tryptophan synthase beta chain: trpB (MPSD_24520).

[Reaction sequence 3]
Step 1: Chorismate <=> Prephenate (R01715, EC 5.4.99.5). Catalysed by chorismate mutase: MPSD_28550, MPSD_47090.
Step 2: Prephenate => Phenylpyruvate. Prephenate <=> Phenylpyruvate + H2O + CO2 (R01373, EC 4.2.1.51). Catalysed by prephenate dehydratase: pheA (MPSD_55170).
Step 3: Phenylpyruvate <=> L-Phenylalanine. L-Phenylalanine + 2-Oxoglutarate <=> Phenylpyruvate + L-Glutamate (R00694, EC 2.6.1.9). Catalysed by histidinol-phosphate aminotransferase: hisC (MPSD_24330), MPSD_33860, pat (MPSD_54480).

[Reaction sequence 4]
Step 1: Chorismate <=> Prephenate. Reaction R01715 (MPSD_28550, MPSD_47090), as in step 1 of reaction sequence 3.
Step 2: Prephenate <=> 3-(4-Hydroxyphenyl)pyruvate. Prephenate + NAD+ <=> 3-(4-Hydroxyphenyl)pyruvate + CO2 + NADH + H+ (R01728, EC 1.3.1.12). Catalysed by prephenate dehydrogenase: tyrA (MPSD_54120).
Step 3: 3-(4-Hydroxyphenyl)pyruvate <=> L-Tyrosine. L-Tyrosine + 2-Oxoglutarate <=> 3-(4-Hydroxyphenyl)pyruvate + L-Glutamate (R00734, EC 2.6.1.9). Catalysed by histidinol-phosphate aminotransferase: hisC, MPSD_33860, pat.

[Further reactions]
L-Arogenate => L-Phenylalanine. L-Arogenate <=> L-Phenylalanine + H2O + CO2 (R00691, EC 4.2.1.51). Catalysed by prephenate dehydratase: pheA.
Indoleglycerol phosphate <=> Indole. Indoleglycerol phosphate <=> Indole + D-Glyceraldehyde 3-phosphate (R02340, EC 4.2.1.20). Catalysed by tryptophan synthase alpha chain: trpA; tryptophan synthase beta chain: trpB.
Indole => L-Tryptophan. L-Serine + Indole <=> L-Tryptophan + H2O (R00674, EC 4.2.1.20). Catalysed by tryptophan synthase alpha chain: trpA; tryptophan synthase beta chain: trpB.

This pathway is Phenylalanine, tyrosine and tryptophan biosynthesis - Mycobacterium pseudoshottsii.
KEGG pathway mpse00400
Class: Metabolism > Amino acid metabolism
